DTTP biosynthesis in Parendozoicomonas haliclonae

Class: Pyrimidine metabolism. Proteins placed by automatic annotation (unreviewed entries).

Member: thymidylate synthase (EC 2.1.1.45). Genes: thyA (EHSB41UT_00797, A0A1X7AG65)
  dUMP + (6R)-5,10-methylene-5,6,7,8-tetrahydrofolate = 7,8-dihydrofolate + dTMP [RHEA:12104]
